Organism: Trichinella nelsoni. Proteins placed by automatic annotation (unreviewed entries).

Member: thymidylate synthase (EC 2.1.1.45). Genes: TYMS (T07_5895, A0A0V0S0M9)
  dUMP + (6R)-5,10-methylene-5,6,7,8-tetrahydrofolate = 7,8-dihydrofolate + dTMP [RHEA:12104]

Pathway: dTTP biosynthesis (pyrimidine metabolism) in Trichinella nelsoni.
